Aminoacyl-tRNA synthetases in Shigella dysenteriae Sd197

Genome GCF_000012005.1 (Gammaproteobacteria); 20 of 26 orthologous groups present.

- AlaS, Alanyl-tRNA synthetase (COG0013; EC 6.1.1.7): SDY_RS14225 (WP_000047160.1, 876 aa)
- AsnS, Aspartyl/asparaginyl-tRNA synthetase (COG0017; EC 6.1.1.22): SDY_RS11395 (WP_000117883.1, 466 aa)
- ArgS, Arginyl-tRNA synthetase (COG0018; EC 6.1.1.19): SDY_RS05810 (WP_001025331.1, 577 aa)
- AspS, Aspartyl-tRNA synthetase (COG0173; EC 6.1.1.12): SDY_RS05690 (WP_001258651.1, 590 aa)
- CysS, Cysteinyl-tRNA synthetase (COG0215; EC 6.1.1.16): SDY_RS01375 (WP_000912364.1, 461 aa)
- GlyS, Glycyl-tRNA synthetase beta subunit (COG0751; EC 6.1.1.14): SDY_RS21450 (WP_001291760.1, 689 aa)
- GlyQ, Glycyl-tRNA synthetase alpha subunit (COG0752; EC 6.1.1.14): SDY_RS21445 (WP_001168544.1, 303 aa)
- HisS, Histidyl-tRNA synthetase (COG0124; EC 6.1.1.21): SDY_RS13315 (WP_001107194.1, 424 aa)
- IleS, Isoleucyl-tRNA synthetase (COG0060; EC 6.1.1.5): SDY_RS00225 (WP_001286837.1, 938 aa)
- LeuS, Leucyl-tRNA synthetase (COG0495; EC 6.1.1.4): SDY_RS02750 (WP_011378592.1, 860 aa)
- LysU, Lysyl-tRNA synthetase (class II) (COG1190; EC 6.1.1.6): SDY_RS15710 (WP_000003082.1, 505 aa)
- MetG, Methionyl-tRNA synthetase (COG0143; EC 6.1.1.10): SDY_RS10695 (WP_011378786.1, 677 aa)
- PheS, Phenylalanyl-tRNA synthetase alpha subunit (COG0016; EC 6.1.1.20): SDY_RS08880 (WP_000018581.1, 327 aa)
- PheT, Phenylalanyl-tRNA synthetase beta subunit (COG0072; EC 6.1.1.20): SDY_RS08875 (WP_000672334.1, 795 aa)
- ProS, Prolyl-tRNA synthetase (COG0442; EC 6.1.1.15): SDY_RS01050 (WP_001260719.1, 572 aa)
- SerS, Seryl-tRNA synthetase (COG0172; EC 6.1.1.11): SDY_RS11610 (WP_000886672.1, 430 aa)
- TrpS, Tryptophanyl-tRNA synthetase (COG0180; EC 6.1.1.2): SDY_RS18195 (WP_000165543.1, 334 aa)
- TyrS, Tyrosyl-tRNA synthetase (COG0162; EC 6.1.1.1): SDY_RS09130 (WP_011378747.1, 424 aa)
- ThrS, Threonyl-tRNA synthetase (COG0441; EC 6.1.1.3): SDY_RS08905 (WP_001144210.1, 642 aa)
- ValS, Valyl-tRNA synthetase (COG0525; EC 6.1.1.9): SDY_RS21125 (WP_000416361.1, 951 aa)
Not found in this genome: GatA (COG0154), GatB (COG0064), GatC (COG0721), GRS1 (COG0423), LysS (COG1384), SepRS (COG2024)
